# Mannose type O-glycan biosynthesis - Pyrenophora tritici-repentis
KEGG pathway ptrr00515
Organism: Pyrenophora tritici-repentis (Eukaryotes > Fungi > Ascomycetes > Dothideomycetes)
Projected from a reference pathway through KEGG orthologs, so not all of it need apply to this organism.
Class: Metabolism > Glycan biosynthesis and metabolism

Reactions
* Dolichyl phosphate D-mannose + [Protein]-L-serine => (Man)1 (Ser/Thr)1. Dolichyl phosphate D-mannose + [Protein]-L-serine <=> Dolichyl phosphate + G13027 (R07620, EC 2.4.1.109). Catalysed by dolichyl-phosphate-mannose-protein mannosyltransferase: PtrM4_097290 (6341828), PtrM4_040580 (6345582), PtrM4_135080 (6346392).
